L-histidine degradation into L-glutamate in Pseudomonas syringae pv. syringae B728a

Class: Amino-acid degradation. Proteins placed by automatic annotation (unreviewed entries).

Sub-pathway: N-formimidoyl-L-glutamate from L-histidine
Step 1 of 3: histidine ammonia-lyase (EC 4.3.1.3). Genes: hutH (Psyr_4833, Q4ZLW2)
  L-histidine = trans-urocanate + NH4(+) [RHEA:21232]
